Lipid metabolism > phytosterol biosynthesis > plant sterol pathway > cyclopropylsterol isomerase (CPI)
Secale cereale, MapMan bin assignment (PLAZA 5.0)

Identifier: 5.5.1.8
Parent bin: Lipid metabolism > phytosterol biosynthesis > plant sterol pathway

Genes assigned to this bin (2):
- GWHGASIY018680
- GWHGASIY033720
